Glycolysis in Anoxybacillus mongoliensis

Class: Carbohydrate degradation. Proteins placed by automatic annotation (unreviewed entries).

Sub-pathway: D-glyceraldehyde 3-phosphate and glycerone phosphate from D-glucose
Step 2 of 4: glucose-6-phosphate isomerase (EC 5.3.1.9). Genes: pgi (HNR43_002309, A0A7W8JIJ4)
  alpha-D-glucose 6-phosphate = beta-D-fructose 6-phosphate [RHEA:11816]
Step 3 of 4: 6-phosphofructokinase (EC 2.7.1.11). Genes: pfkA (HNR43_001144, A0A7W8N7A8)
  beta-D-fructose 6-phosphate + ATP = beta-D-fructose 1,6-bisphosphate + ADP + H(+) [RHEA:16109]

Sub-pathway: D-glyceraldehyde 3-phosphate from glycerone phosphate
Step 1 of 1: triose-phosphate isomerase (EC 5.3.1.1). Genes: tpiA (HNR43_002215, A0A7W8N8G0)
  D-glyceraldehyde 3-phosphate = dihydroxyacetone phosphate [RHEA:18585]

Sub-pathway: pyruvate from D-glyceraldehyde 3-phosphate
Step 2 of 5: phosphoglycerate kinase (EC 2.7.2.3). Genes: pgk (HNR43_002214, A0A7W8N745)
  (2R)-3-phosphoglycerate + ATP = (2R)-3-phospho-glyceroyl phosphate + ADP [RHEA:14801]
Step 3 of 5: phosphoglycerate mutase (2,3-diphosphoglycerate-dependent) (EC 5.4.2.11); phosphoglycerate mutase (2,3-diphosphoglycerate-independent) (EC 5.4.2.12). Genes: gpmI (HNR43_002216, A0A7W8N7L8)
  (2R)-2-phosphoglycerate = (2R)-3-phosphoglycerate [RHEA:15901]
Step 4 of 5: phosphopyruvate hydratase (EC 4.2.1.11). Genes: eno (HNR43_002217, A0A7W8N9U9)
  (2R)-2-phosphoglycerate = phosphoenolpyruvate + H2O [RHEA:10164]
Step 5 of 5: pyruvate kinase (EC 2.7.1.40). Genes: HNR43_001145 (A0A7W8N6L2)
  pyruvate + ATP = phosphoenolpyruvate + ADP + H(+) [RHEA:18157]
